# Cell wall organisation > cellulose > cellulose modification > class-C endo-1,4-beta-glucanase

Organism: Oryza sativa Japonica Group
Source: MapMan bin assignment (MapMan store resource 541)

Genes assigned to this bin (4):
LOC4324641, LOC4338100, LOC4324643, LOC4337384

Identifier: 21.1.3.2
Parent bin: Cell wall organisation > cellulose > cellulose modification
